Carnitine shuttle (cytosolic) in Haemonchus contortus
Subsystem of L2_c (haecon-GEM), a genome-scale metabolic model of Haemonchus contortus. It holds 4 reactions and 1 gene.

reaction | equation | compartment | EC | gene rule | PMID
MAR02591: Acetyl-CoA:carnitine O-acetyltransferase | CoA + O-acetylcarnitine -> acetyl-CoA + L-carnitine | cytosol | 2.3.1.21 | V3C99_010763 | -
MAR02594 | L-carnitine + propanoyl-CoA -> CoA + O-propanoylcarnitine | cytosol | 2.3.1.21 | V3C99_010763 | -
MAR02599: palmitoyl-CoA:L-carnitine O-palmitoyltransferase | CoA + malonyl-carnitine -> L-carnitine + malonyl-CoA | cytosol | 2.3.1.21 | V3C99_010763 | -
MAR02626: palmitoyl-CoA:L-carnitine O-palmitoyltransferase | CoA + L-palmitoylcarnitine -> L-carnitine + palmitoyl-CoA | cytosol | 2.3.1.21 | V3C99_010763 | -